Styrene degradation - Cellulosimicrobium cellulans
KEGG pathway cceu00643
Organism: Cellulosimicrobium cellulans (Prokaryotes > Bacteria > Actinomycetota > Cellulosimicrobium)
The steps and any description are KEGG's general ones. This genome's genes are matched to them by orthology.
Class: Metabolism > Xenobiotics biodegradation and metabolism

Reactions:
- Acrylamide => Acrylic acid. Acrylic acid + Ammonia <=> Acrylamide + H2O (R05551, EC 3.5.1.4). Catalysed by amidase: CBR64_14840, CBR64_18975.
- 3-Vinylcatechol => 2-Hydroxy-6-oxoocta-2,4,7-trienoate. 3-Vinylcatechol + Oxygen <=> 2-Hydroxy-6-oxoocta-2,4,7-trienoate (R05404, EC 1.13.11.2). Catalysed by catechol 2,3-dioxygenase: CBR64_03005.
- 2-Phenylacetamide => Phenylacetic acid. 2-Phenylacetamide + H2O <=> Phenylacetic acid + Ammonia (R02540, EC 3.5.1.4). Catalysed by amidase: CBR64_14840, CBR64_18975.
